glycerol degradation V

Organism: Streptococcus pneumoniae TIGR4
Source: SPNE170187Cyc 17.0 (computationally predicted pathway/genome database)

Identifier: GLYCEROLMETAB-PWY
Pathway class: Glycerol Degradation
Evidence: computational

Reactions in order:
1. glycerol + NAD+ => H+ + dihydroxyacetone + NADH (EC 1.1.1.6; GLYCDEH-RXN)
   enzyme: glycerol dehydrogenase, encoded by gldA (SP_0253); located in cytoplasm
2. dihydroxyacetone + phosphoenolpyruvate => dihydroxyacetone phosphate + pyruvate (EC 2.7.1.121; 2.7.1.121-RXN)
   enzyme: dihydroxyacetone kinase, encoded by SP_1176; located in cytoplasm; evidence: computational, PMID 15189570

Genes (2): gldA, SP_1176
